XMP biosynthesis via salvage pathway in Clostridium chromiireducens

Class: Purine metabolism. Proteins placed by automatic annotation (unreviewed entries).

Sub-pathway: XMP from xanthine
Step 1 of 1: xanthine phosphoribosyltransferase (EC 2.4.2.22). Genes: xpt (CLCHR_21190, A0A1V4IQG8)
  XMP + diphosphate = xanthine + 5-phospho-alpha-D-ribose 1-diphosphate [RHEA:10800]
